GMP biosynthesis via salvage pathway in Segnochrobactrum spirostomi

Class: Purine metabolism. Proteins placed by automatic annotation (unreviewed entries).

Sub-pathway: GMP from guanine
Step 1 of 1: hypoxanthine phosphoribosyltransferase (EC 2.4.2.8); xanthine phosphoribosyltransferase (EC 2.4.2.22). Genes: gpt (F0357_02600, A0A6A7XY13)
  IMP + diphosphate = hypoxanthine + 5-phospho-alpha-D-ribose 1-diphosphate [RHEA:17973]
  GMP + diphosphate = guanine + 5-phospho-alpha-D-ribose 1-diphosphate [RHEA:25424]
  XMP + diphosphate = xanthine + 5-phospho-alpha-D-ribose 1-diphosphate [RHEA:10800]
